EMBL GEMs Idiomarina piscisalsi 10PY1A: Cell Envelope Biosynthesis
Organism: Idiomarina piscisalsi 10PY1A
101 reactions and 36 genes.
The model file names no subsystems; reactions are grouped by the subsystem or pathway that their identifiers have in BiGG, VMH, KEGG or MetaCyc, so a group may be only a fragment of its pathway.

1. 3-oxoacyl-[acyl-carrier-protein] reductase (n-C4:0) (3OAR40), EC 1.1.1.100
   Acetoacetyl-ACP + H+ + NADPH <=> (3R)-3-Hydroxyacyl-[acyl-carrier protein] + NADP+  (cytosol)
   Genes: WP_088767914.1 or WP_088768086.1 or WP_088768129.1 or WP_088768423.1

2. 3-hydroxyacyl-[acyl-carrier-protein] dehydratase (n-C4:0) (3HAD40), EC 4.2.1.58
   (3R)-3-Hydroxyacyl-[acyl-carrier protein] => But-2-enoyl-[acyl-carrier protein] + H2O  (cytosol)
   Genes: WP_088768185.1 or WP_088768392.1

3. Enoyl-[acyl-carrier-protein] reductase (NADPH) (n-C4:0) (EAR40y), EC 2.3.1.86
   But-2-enoyl-[acyl-carrier protein] + H+ + NADPH => Butyryl-ACP (n-C4:0ACP) + NADP+  (cytosol)

4. 3-oxoacyl-[acyl-carrier-protein] synthase (n-C6:0) (3OAS60), EC 2.3.1.86
   Butyryl-ACP (n-C4:0ACP) + H+ + Malonyl-[acyl-carrier protein] => 3-Oxohexanoyl-[acyl-carrier protein] + Acyl carrier protein + CO2  (cytosol)
   Genes: WP_088767735.1 or WP_088768561.1

5. 3-oxoacyl-[acyl-carrier-protein] reductase (n-C6:0) (3OAR60), EC 2.3.1.86
   3-Oxohexanoyl-[acyl-carrier protein] + H+ + NADPH <=> (R)-3-Hydroxyhexanoyl-[acyl-carrier protein] + NADP+  (cytosol)
   Genes: WP_088767914.1 or WP_088768086.1 or WP_088768129.1 or WP_088768423.1

6. 3-hydroxyacyl-[acyl-carrier-protein] dehydratase (n-C6:0) (3HAD60), EC 4.2.1.59
   (R)-3-Hydroxyhexanoyl-[acyl-carrier protein] => H2O + Trans-Hex-2-enoyl-[acyl-carrier protein]  (cytosol)
   Genes: WP_088768185.1 or WP_088768392.1

7. Enoyl-[acyl-carrier-protein] reductase (NADH) (n-C6:0) (EAR60x), EC 2.3.1.-
   H+ + NADH + Trans-Hex-2-enoyl-[acyl-carrier protein] => Hexanoyl-ACP (n-C6:0ACP) + NAD+  (cytosol)

8. 3-oxoacyl-[acyl-carrier-protein] synthase (n-C8:0) (3OAS80), EC 2.3.1.86
   H+ + Hexanoyl-ACP (n-C6:0ACP) + Malonyl-[acyl-carrier protein] => 3-Oxooctanoyl-[acyl-carrier protein] + Acyl carrier protein + CO2  (cytosol)
   Genes: WP_088767735.1 or WP_088768561.1

9. 3-oxoacyl-[acyl-carrier-protein] reductase (n-C8:0) (3OAR80), EC 2.3.1.86
   3-Oxooctanoyl-[acyl-carrier protein] + H+ + NADPH <=> (R)-3-Hydroxyoctanoyl-[acyl-carrier protein] + NADP+  (cytosol)
   Genes: WP_088767914.1 or WP_088768086.1 or WP_088768129.1 or WP_088768423.1

10. 3-hydroxyacyl-[acyl-carrier-protein] dehydratase (n-C8:0) (3HAD80), EC 4.2.1.59
   (R)-3-Hydroxyoctanoyl-[acyl-carrier protein] => H2O + Trans-Oct-2-enoyl-[acyl-carrier protein]  (cytosol)
   Genes: WP_088768185.1 or WP_088768392.1

11. Enoyl-[acyl-carrier-protein] reductase (NADPH) (n-C8:0) (EAR80y), EC 2.3.1.86
   H+ + NADPH + Trans-Oct-2-enoyl-[acyl-carrier protein] => NADP+ + Octanoyl-ACP (n-C8:0ACP)  (cytosol)

12. 3-oxoacyl-[acyl-carrier-protein] synthase (n-C10:0) (3OAS100), EC 2.3.1.86
   H+ + Malonyl-[acyl-carrier protein] + Octanoyl-ACP (n-C8:0ACP) => 3-Oxodecanoyl-[acyl-carrier protein] + Acyl carrier protein + CO2  (cytosol)
   Genes: WP_088767735.1 or WP_088768561.1

13. 3-oxoacyl-[acyl-carrier-protein] reductase (n-C10:0) (3OAR100), EC 2.3.1.86
   3-Oxodecanoyl-[acyl-carrier protein] + H+ + NADPH <=> (R)-3-Hydroxydecanoyl-[acyl-carrier protein] + NADP+  (cytosol)
   Genes: WP_088767914.1 or WP_088768086.1 or WP_088768129.1 or WP_088768423.1

14. 3-hydroxyacyl-[acyl-carrier-protein] dehydratase (n-C10:0) (3HAD100), EC 4.2.1.59
   (R)-3-Hydroxydecanoyl-[acyl-carrier protein] => H2O + Trans-Dec-2-enoyl-[acyl-carrier protein]  (cytosol)
   Genes: WP_088768185.1 or WP_088768392.1

15. Trans-2-decenoyl-ACP isomerase (T2DECAI)
   Trans-Dec-2-enoyl-[acyl-carrier protein] <=> Cis-dec-3-enoyl-[acyl-carrier protein] (n-C10:1)  (cytosol)
   Genes: WP_088768185.1

16. 3-oxoacyl-[acyl-carrier-protein] synthase (n-C12:1) (3OAS121), EC 2.3.1.41
   Cis-dec-3-enoyl-[acyl-carrier protein] (n-C10:1) + H+ + Malonyl-[acyl-carrier protein] => 3-oxo-cis-dodec-5-enoyl-[acyl-carrier protein] + Acyl carrier protein + CO2  (cytosol)
   Genes: WP_088767735.1 or WP_088768561.1

17. 3-oxoacyl-[acyl-carrier-protein] reductase (n-C12:1) (3OAR121), EC 1.1.1.100
   3-oxo-cis-dodec-5-enoyl-[acyl-carrier protein] + H+ + NADPH => (R)-3-hydroxy-cis-dodec-5-enoyl-[acyl-carrier protein] + NADP+  (cytosol)
   Genes: WP_088767914.1 or WP_088768086.1 or WP_088768129.1 or WP_088768423.1

18. 3-hydroxyacyl-[acyl-carrier-protein] dehydratase (n-C12:1) (3HAD121), EC 4.2.1.61
   (R)-3-hydroxy-cis-dodec-5-enoyl-[acyl-carrier protein] => H2O + Trans-3-cis-5-dodecenoyl-[acyl-carrier protein]  (cytosol)
   Genes: WP_088768185.1 or WP_088768392.1

19. Enoyl-[acyl-carrier-protein] reductase (NADH) (n-C12:1) (EAR121x), EC 1.3.1.9
   H+ + NADH + Trans-3-cis-5-dodecenoyl-[acyl-carrier protein] => Cis-dodec-5-enoyl-[acyl-carrier protein] (n-C12:1) + NAD+  (cytosol)

20. 3-oxoacyl-[acyl-carrier-protein] synthase (n-C14:1) (3OAS141), EC 2.3.1.41
   Cis-dodec-5-enoyl-[acyl-carrier protein] (n-C12:1) + H+ + Malonyl-[acyl-carrier protein] => 3-oxo-cis-myristol-7-eoyl-[acyl-carrier protein] + Acyl carrier protein + CO2  (cytosol)
   Genes: WP_088767735.1 or WP_088768561.1

21. 3-oxoacyl-[acyl-carrier-protein] reductase (n-C14:1) (3OAR141), EC 1.1.1.100
   3-oxo-cis-myristol-7-eoyl-[acyl-carrier protein] + H+ + NADPH => (R)-3-hydroxy-cis-myristol-7-eoyl-[acyl-carrier protein] + NADP+  (cytosol)
   Genes: WP_088767914.1 or WP_088768086.1 or WP_088768129.1 or WP_088768423.1

22. 3-hydroxyacyl-[acyl-carrier-protein] dehydratase (n-C14:1) (3HAD141), EC 4.2.1.61
   (R)-3-hydroxy-cis-myristol-7-eoyl-[acyl-carrier protein] => H2O + Trans-3-cis-7-myristoleoyl-[acyl-carrier protein]  (cytosol)
   Genes: WP_088768185.1 or WP_088768392.1

23. Enoyl-[acyl-carrier-protein] reductase (NADPH) (n-C14:1) (EAR141y), EC 1.3.1.10
   H+ + NADPH + Trans-3-cis-7-myristoleoyl-[acyl-carrier protein] => NADP+ + Cis-tetradec-7-enoyl-[acyl-carrier protein] (n-C14:1)  (cytosol)

24. 3-oxoacyl-[acyl-carrier-protein] synthase (n-C16:1) (3OAS161), EC 2.3.1.41
   H+ + Malonyl-[acyl-carrier protein] + Cis-tetradec-7-enoyl-[acyl-carrier protein] (n-C14:1) => 3-oxo-cis-palm-9-eoyl-[acyl-carrier protein] + Acyl carrier protein + CO2  (cytosol)
   Genes: WP_088767735.1 or WP_088768561.1

25. 3-oxoacyl-[acyl-carrier-protein] reductase (n-C16:1) (3OAR161), EC 1.1.1.100
   3-oxo-cis-palm-9-eoyl-[acyl-carrier protein] + H+ + NADPH => (R)-3-hydroxy-cis-palm-9-eoyl-[acyl-carrier protein] + NADP+  (cytosol)
   Genes: WP_088767914.1 or WP_088768086.1 or WP_088768129.1 or WP_088768423.1

26. 3-hydroxyacyl-[acyl-carrier-protein] dehydratase (n-C16:1) (3HAD161), EC 4.2.1.61
   (R)-3-hydroxy-cis-palm-9-eoyl-[acyl-carrier protein] => H2O + Trans-3-cis-9-palmitoleoyl-[acyl-carrier protein]  (cytosol)
   Genes: WP_088768185.1 or WP_088768392.1

27. Enoyl-[acyl-carrier-protein] reductase (NADPH) (n-C16:1) (EAR161y), EC 1.3.1.10
   H+ + NADPH + Trans-3-cis-9-palmitoleoyl-[acyl-carrier protein] => Cis-hexadec-9-enoyl-[acyl-carrier protein] (n-C16:1) + NADP+  (cytosol)

28. 3-oxoacyl-[acyl-carrier-protein] synthase (n-C18:1) (3OAS181), EC 2.3.1.179
   H+ + Cis-hexadec-9-enoyl-[acyl-carrier protein] (n-C16:1) + Malonyl-[acyl-carrier protein] => 3-oxo-cis-vacc-11-enoyl-[acyl-carrier protein] + Acyl carrier protein + CO2  (cytosol)
   Genes: WP_088767735.1 or WP_088768561.1

29. 3-oxoacyl-[acyl-carrier-protein] reductase (n-C18:1) (3OAR181), EC 1.1.1.100
   3-oxo-cis-vacc-11-enoyl-[acyl-carrier protein] + H+ + NADPH => (R)-3-hydroxy-cis-vacc-11-enoyl-[acyl-carrier protein] + NADP+  (cytosol)
   Genes: WP_088767914.1 or WP_088768086.1 or WP_088768129.1 or WP_088768423.1

30. 3-hydroxyacyl-[acyl-carrier-protein] dehydratase (n-C18:1) (3HAD181), EC 4.2.1.61
   (R)-3-hydroxy-cis-vacc-11-enoyl-[acyl-carrier protein] => H2O + Trans-3-cis-11-vacceoyl-[acyl-carrier protein]  (cytosol)
   Genes: WP_088768185.1 or WP_088768392.1

31. Enoyl-[acyl-carrier-protein] reductase (NADPH) (n-C18:1) (EAR181y), EC 1.3.1.10
   H+ + NADPH + Trans-3-cis-11-vacceoyl-[acyl-carrier protein] => NADP+ + Cis-octadec-11-enoyl-[acyl-carrier protein] (n-C18:1)  (cytosol)

32. Acyl-[acyl-carrier-protein] synthetase  (n-C14:1) (AACPS2), EC 6.2.1.20
   Acyl carrier protein + ATP + Tetradecenoate (n-C14:1) => AMP + Diphosphate + Cis-tetradec-7-enoyl-[acyl-carrier protein] (n-C14:1)  (cytosol)

33. Acyl-[acyl-carrier-protein] synthetase  (n-C16:1) (AACPS4)
   Acyl carrier protein + ATP + Hexadecenoate (n-C16:1) => AMP + Cis-hexadec-9-enoyl-[acyl-carrier protein] (n-C16:1) + Diphosphate  (cytosol)

34. Acyl-[acyl-carrier-protein] synthetase  (n-C18:1) (AACPS5)
   Acyl carrier protein + ATP + Octadecenoate (n-C18:1) => AMP + Cis-octadec-11-enoyl-[acyl-carrier protein] (n-C18:1) + Diphosphate  (cytosol)

35. Acyl-[acyl-carrier-protein] synthetase  (n-C12:0) (AACPS7), EC 6.2.1.
   Acyl carrier protein + ATP + Dodecanoate (n-C12:0) => AMP + Dodecanoyl-ACP (n-C12:0ACP) + Diphosphate  (cytosol)

36. 3-oxoacyl-[acyl-carrier-protein] synthase (n-C14:0) (3OAS140), EC 2.3.1.86
   Dodecanoyl-ACP (n-C12:0ACP) + H+ + Malonyl-[acyl-carrier protein] => 3-Oxotetradecanoyl-[acyl-carrier protein] + Acyl carrier protein + CO2  (cytosol)
   Genes: WP_088767735.1 or WP_088768561.1

37. 3-oxoacyl-[acyl-carrier-protein] reductase (n-C14:0) (3OAR140), EC 2.3.1.86
   3-Oxotetradecanoyl-[acyl-carrier protein] + H+ + NADPH <=> (R)-3-Hydroxytetradecanoyl-[acyl-carrier protein] + NADP+  (cytosol)
   Genes: WP_088767914.1 or WP_088768086.1 or WP_088768129.1 or WP_088768423.1

38. 3-hydroxyacyl-[acyl-carrier-protein] dehydratase (n-C14:0) (3HAD140), EC 4.2.1.59
   (R)-3-Hydroxytetradecanoyl-[acyl-carrier protein] => H2O + Trans-Tetradec-2-enoyl-[acyl-carrier protein]  (cytosol)
   Genes: WP_088768185.1 or WP_088768392.1

39. Enoyl-[acyl-carrier-protein] reductase (NADPH) (n-C14:0) (EAR140y), EC 2.3.1.86
   H+ + NADPH + Trans-Tetradec-2-enoyl-[acyl-carrier protein] => Myristoyl-ACP (n-C14:0ACP) + NADP+  (cytosol)

40. 3-oxoacyl-[acyl-carrier-protein] synthase (n-C16:0) (3OAS160), EC 2.3.1.86
   H+ + Malonyl-[acyl-carrier protein] + Myristoyl-ACP (n-C14:0ACP) => 3-Oxohexadecanoyl-[acyl-carrier protein] + Acyl carrier protein + CO2  (cytosol)
   Genes: WP_088767735.1 or WP_088768561.1

41. 3-oxoacyl-[acyl-carrier-protein] reductase (n-C16:0) (3OAR160), EC 2.3.1.86
   3-Oxohexadecanoyl-[acyl-carrier protein] + H+ + NADPH <=> R-3-hydroxypalmitoyl-[acyl-carrier protein] + NADP+  (cytosol)
   Genes: WP_088767914.1 or WP_088768086.1 or WP_088768129.1 or WP_088768423.1

42. 3-hydroxyacyl-[acyl-carrier-protein] dehydratase (n-C16:0) (3HAD160), EC 4.2.1.59
   R-3-hydroxypalmitoyl-[acyl-carrier protein] => H2O + Trans-Hexadec-2-enoyl-[acyl-carrier protein]  (cytosol)
   Genes: WP_088768185.1 or WP_088768392.1

43. Enoyl-[acyl-carrier-protein] reductase (NADH) (n-C16:0) (EAR160x), EC 1.3.1.9
   H+ + NADH + Trans-Hexadec-2-enoyl-[acyl-carrier protein] => NAD+ + Palmitoyl-ACP (n-C16:0ACP)  (cytosol)

44. 3-oxoacyl-[acyl-carrier-protein] synthase (n-C18:0) (3OAS180), EC 2.3.1.41
   H+ + Malonyl-[acyl-carrier protein] + Palmitoyl-ACP (n-C16:0ACP) => 3-Oxooctadecanoyl-[acyl-carrier protein] + Acyl carrier protein + CO2  (cytosol)
   Genes: WP_088767735.1 or WP_088768561.1

45. 3-oxoacyl-[acyl-carrier-protein] reductase (n-C18:0) (3OAR180), EC 1.1.1.100
   3-Oxooctadecanoyl-[acyl-carrier protein] + H+ + NADPH <=> (R)-3-Hydroxyoctadecanoyl-[acyl-carrier protein] + NADP+  (cytosol)
   Genes: WP_088767914.1 or WP_088768086.1 or WP_088768129.1 or WP_088768423.1

46. 3-hydroxyacyl-[acyl-carrier-protein] dehydratase (n-C18:0) (3HAD180), EC 4.2.1.61
   (R)-3-Hydroxyoctadecanoyl-[acyl-carrier protein] => H2O + Trans-octadec-2-enoyl-[acyl-carrier protein]  (cytosol)
   Genes: WP_088768185.1 or WP_088768392.1

47. Enoyl-[acyl-carrier-protein] reductase (NADH) (n-C18:0) (EAR180x), EC 1.3.1.9
   H+ + NADH + Trans-octadec-2-enoyl-[acyl-carrier protein] => NAD+ + Octadecanoyl-ACP (n-C18:0ACP)  (cytosol)

48. Acyl-[acyl-carrier-protein] synthetase  (n-C10:0) (AACPS8), EC 6.2.1.20
   Acyl carrier protein + ATP + Decanoate (n-C10:0) => AMP + Decanoyl-ACP (n-C10:0ACP) + Diphosphate  (cytosol)

49. 3-oxoacyl-[acyl-carrier-protein] synthase (n-C12:0) (3OAS120), EC 2.3.1.86
   Decanoyl-ACP (n-C10:0ACP) + H+ + Malonyl-[acyl-carrier protein] => 3-Oxododecanoyl-[acyl-carrier protein] + Acyl carrier protein + CO2  (cytosol)
   Genes: WP_088767735.1 or WP_088768561.1

50. 3-oxoacyl-[acyl-carrier-protein] reductase (n-C12:0) (3OAR120), EC 2.3.1.86
   3-Oxododecanoyl-[acyl-carrier protein] + H+ + NADPH <=> (R)-3-Hydroxydodecanoyl-[acyl-carrier protein] + NADP+  (cytosol)
   Genes: WP_088767914.1 or WP_088768086.1 or WP_088768129.1 or WP_088768423.1

51. 3-hydroxyacyl-[acyl-carrier-protein] dehydratase (n-C12:0) (3HAD120), EC 4.2.1.59
   (R)-3-Hydroxydodecanoyl-[acyl-carrier protein] => H2O + Trans-Dodec-2-enoyl-[acyl-carrier protein]  (cytosol)
   Genes: WP_088768185.1 or WP_088768392.1

52. Enoyl-[acyl-carrier-protein] reductase (NADPH) (n-C12:0) (EAR120y), EC 2.3.1.86
   H+ + NADPH + Trans-Dodec-2-enoyl-[acyl-carrier protein] => Dodecanoyl-ACP (n-C12:0ACP) + NADP+  (cytosol)

53. Acyl-[acyl-carrier-protein] synthetase  (n-C8:0) (AACPS9), EC 6.2.1.
   Acyl carrier protein + ATP + Octanoate (n-C8:0) => AMP + Octanoyl-ACP (n-C8:0ACP) + Diphosphate  (cytosol)

54. D-alanine-D-alanine ligase (reversible) (ALAALAr), EC 6.3.2.4
   2 D-Alanine + ATP <=> ADP + D-Alanyl-D-alanine + H+ + Phosphate  (cytosol)
   Genes: WP_088768891.1

55. UDP-N-acetylmuramoyl-L-alanyl-D-glutamyl-meso-2,6-diaminopimeloyl-D-alanyl-D-alanine synthetase (UGMDDS), EC 6.3.2.10
   D-Alanyl-D-alanine + ATP + UDP-N-acetylmuramoyl-L-alanyl-D-gamma-glutamyl-meso-2,6-diaminopimelate => ADP + H+ + Phosphate + UDP-N-acetylmuramoyl-L-alanyl-D-glutamyl-meso-2,6-diaminopimeloyl-D-alanyl-D-alanine  (cytosol)
   Genes: WP_088768897.1

56. Phospho-N-acetylmuramoyl-pentapeptide-transferase (meso-2,6-diaminopimelate) (PAPPT3), EC 2.7.8.13
   Undecaprenyl phosphate + UDP-N-acetylmuramoyl-L-alanyl-D-glutamyl-meso-2,6-diaminopimeloyl-D-alanyl-D-alanine => Undecaprenyl-diphospho-N-acetylmuramoyl-L-alanyl-D-glutamyl-meso-2,6-diaminopimeloyl-D-alanyl-D-alanine + UMP  (cytosol)
   Genes: WP_088768896.1

57. UDP-N-acetylglucosamine-N-acetylmuramyl-(pentapeptide)pyrophosphoryl-undecaprenol N-acetylglucosamine transferase (UAGPT3), EC 2.4.1.227
   UDP-N-acetyl-D-glucosamine + Undecaprenyl-diphospho-N-acetylmuramoyl-L-alanyl-D-glutamyl-meso-2,6-diaminopimeloyl-D-alanyl-D-alanine => H+ + Undecaprenyl-diphospho-N-acetylmuramoyl-(N-acetylglucosamine)-L-ala-D-glu-meso-2,6-diaminopimeloyl-D-ala-D-ala + UDP  (cytosol)
   Genes: WP_088768893.1

58. Ethanolamine ammonia-lyase (ETHAAL), EC 4.3.1.7
   Ethanolamine => Acetaldehyde + Ammonium  (cytosol)

59. Fatty-acid-CoA ligase (decanoate transport via vectoral Co-A coupling) (FACOAL100t2pp)
   ATP [cytosol] + CoA [cytosol] + Decanoate (n-C10:0) [periplasm] + H+ [periplasm] => AMP [cytosol] + Decanoyl-CoA (n-C10:0CoA) [cytosol] + H+ [cytosol] + Diphosphate [cytosol]
   Genes: WP_088767302.1 or WP_088767503.1 or WP_088767765.1 or WP_088767912.1

60. Fatty-acid-CoA thioesterase (decanoate) (FACOAE100), EC 3.1.2.2
   Decanoyl-CoA (n-C10:0CoA) + H2O => CoA + Decanoate (n-C10:0) + H+  (cytosol)
   Genes: WP_088767945.1

61. Fatty-acid-CoA ligase (dodecanoate transport via vectoral Co-A coupling) (FACOAL120t2pp)
   ATP [cytosol] + CoA [cytosol] + Dodecanoate (n-C12:0) [periplasm] + H+ [periplasm] => AMP [cytosol] + Dodecanoyl-CoA (n-C12:0CoA) [cytosol] + H+ [cytosol] + Diphosphate [cytosol]
   Genes: WP_088767302.1 or WP_088767503.1 or WP_088767765.1 or WP_088767912.1

62. Fatty-acid-CoA thioesterase (dodecanoate) (FACOAE120), EC 3.1.2.2
   Dodecanoyl-CoA (n-C12:0CoA) + H2O => CoA + Dodecanoate (n-C12:0) + H+  (cytosol)
   Genes: WP_088767945.1

63. Fatty-acid-CoA ligase (tetradecanoate transport via vectoral Co-A coupling) (FACOAL140t2pp)
   ATP [cytosol] + CoA [cytosol] + H+ [periplasm] + Tetradecanoate (n-C14:0) [periplasm] => AMP [cytosol] + H+ [cytosol] + Diphosphate [cytosol] + Tetradecanoyl-CoA (n-C14:0CoA) [cytosol]
   Genes: WP_088767302.1 or WP_088767503.1 or WP_088767765.1 or WP_088767912.1

64. Fatty-acid-CoA thioesterase (tetradecanoate) (FACOAE140), EC 3.1.2.2
   H2O + Tetradecanoyl-CoA (n-C14:0CoA) => CoA + H+ + Tetradecanoate (n-C14:0)  (cytosol)
   Genes: WP_088767945.1

65. Fatty-acid-CoA ligase (tetradecenoate transport via vectoral Co-A coupling) (FACOAL141t2pp)
   ATP [cytosol] + CoA [cytosol] + H+ [periplasm] + Tetradecenoate (n-C14:1) [periplasm] => AMP [cytosol] + H+ [cytosol] + Diphosphate [cytosol] + Tetradecenoyl-CoA (n-C14:1CoA) [cytosol]
   Genes: WP_088767503.1 or WP_088767765.1 or WP_088767912.1

66. Fatty-acid-CoA thioesterase (tetradecenoate) (FACOAE141)
   H2O + Tetradecenoyl-CoA (n-C14:1CoA) => CoA + H+ + Tetradecenoate (n-C14:1)  (cytosol)
   Genes: WP_088767945.1

67. Fatty-acid-CoA ligase (hexadecanoate transport via vectoral Co-A coupling) (FACOAL160t2pp)
   ATP [cytosol] + CoA [cytosol] + H+ [periplasm] + Hexadecanoate (n-C16:0) [periplasm] => AMP [cytosol] + H+ [cytosol] + Palmitoyl-CoA (n-C16:0CoA) [cytosol] + Diphosphate [cytosol]
   Genes: WP_088767302.1 or WP_088767503.1 or WP_088767765.1 or WP_088767912.1

68. Fatty-acid-CoA thioesterase (hexadecanoate) (FACOAE160), EC 3.1.2.22
   H2O + Palmitoyl-CoA (n-C16:0CoA) => CoA + H+ + Hexadecanoate (n-C16:0)  (cytosol)
   Genes: WP_088767945.1

69. Fatty-acid-CoA ligase (hexadecenoate transport via vectoral Co-A coupling) (FACOAL161t2pp)
   ATP [cytosol] + CoA [cytosol] + H+ [periplasm] + Hexadecenoate (n-C16:1) [periplasm] => AMP [cytosol] + H+ [cytosol] + Hexadecenoyl-CoA (n-C16:1CoA) [cytosol] + Diphosphate [cytosol]
   Genes: WP_088767503.1 or WP_088767765.1 or WP_088767912.1

70. Fatty-acid-CoA thioesterase (hexadecenoate) (FACOAE161)
   H2O + Hexadecenoyl-CoA (n-C16:1CoA) => CoA + H+ + Hexadecenoate (n-C16:1)  (cytosol)
   Genes: WP_088767945.1

71. Fatty-acid-CoA ligase (octadecanoate transport via vectoral Co-A coupling) (FACOAL180t2pp)
   ATP [cytosol] + CoA [cytosol] + H+ [periplasm] + Octadecanoate (n-C18:0) [periplasm] => AMP [cytosol] + H+ [cytosol] + Diphosphate [cytosol] + Stearoyl-CoA (n-C18:0CoA) [cytosol]
   Genes: WP_088767503.1 or WP_088767765.1 or WP_088767912.1

72. Fatty-acid-CoA thioesterase (octadecanoate) (FACOAE180), EC 3.1.2.2
   H2O + Stearoyl-CoA (n-C18:0CoA) => CoA + H+ + Octadecanoate (n-C18:0)  (cytosol)
   Genes: WP_088767945.1

73. Fatty-acid-CoA ligase (octadecenoate transport via vectoral Co-A coupling) (FACOAL181t2pp)
   ATP [cytosol] + CoA [cytosol] + H+ [periplasm] + Octadecenoate (n-C18:1) [periplasm] => AMP [cytosol] + H+ [cytosol] + Octadecenoyl-CoA (n-C18:1CoA) [cytosol] + Diphosphate [cytosol]
   Genes: WP_088767503.1 or WP_088767765.1 or WP_088767912.1

74. Fatty-acid-CoA thioesterase (octadecenoate) (FACOAE181)
   H2O + Octadecenoyl-CoA (n-C18:1CoA) => CoA + H+ + Octadecenoate (n-C18:1)  (cytosol)
   Genes: WP_088767945.1

75. Fatty-acid-CoA ligase (hexanoate transport via vectoral Co-A coupling) (FACOAL60t2pp)
   ATP [cytosol] + CoA [cytosol] + H+ [periplasm] + Hexanoate (n-C6:0) [periplasm] => AMP [cytosol] + H+ [cytosol] + Hexanoyl-CoA (n-C6:0CoA) [cytosol] + Diphosphate [cytosol]
   Genes: WP_088767302.1 or WP_088767503.1 or WP_088767765.1 or WP_088767912.1

76. Fatty-acid-CoA thioesterase (hexanoate) (FACOAE60)
   H2O + Hexanoyl-CoA (n-C6:0CoA) => CoA + H+ + Hexanoate (n-C6:0)  (cytosol)
   Genes: WP_088767945.1

77. Fatty-acid-CoA ligase (octanoate transport via vectoral Co-A coupling) (FACOAL80t2pp)
   ATP [cytosol] + CoA [cytosol] + H+ [periplasm] + Octanoate (n-C8:0) [periplasm] => AMP [cytosol] + H+ [cytosol] + Octanoyl-CoA (n-C8:0CoA) [cytosol] + Diphosphate [cytosol]
   Genes: WP_088767302.1 or WP_088767503.1 or WP_088767765.1 or WP_088767912.1

78. Fatty-acid-CoA thioesterase (octanoate) (FACOAE80)
   H2O + Octanoyl-CoA (n-C8:0CoA) => CoA + H+ + Octanoate (n-C8:0)  (cytosol)
   Genes: WP_088767945.1

79. Glucosamine-1-phosphate N-acetyltransferase (G1PACT), EC 2.3.1.157
   Acetyl-CoA + D-Glucosamine 1-phosphate => N-Acetyl-D-glucosamine 1-phosphate + CoA + H+  (cytosol)
   Genes: WP_088767120.1 or WP_088768657.1

80. UDP-N-acetylglucosamine diphosphorylase (UAGDP), EC 2.7.7.23
   N-Acetyl-D-glucosamine 1-phosphate + H+ + UTP => Diphosphate + UDP-N-acetyl-D-glucosamine  (cytosol)
   Genes: WP_088767120.1 or WP_088768657.1

81. UDP-N-acetylglucosamine 1-carboxyvinyltransferase (UAGCVT), EC 2.5.1.7
   Phosphoenolpyruvate + UDP-N-acetyl-D-glucosamine => Phosphate + UDP-N-acetyl-3-O-(1-carboxyvinyl)-D-glucosamine  (cytosol)
   Genes: WP_088768916.1

82. UDP-N-acetylenolpyruvoylglucosamine reductase (UAPGR), EC 1.3.1.98
   H+ + NADPH + UDP-N-acetyl-3-O-(1-carboxyvinyl)-D-glucosamine => NADP+ + UDP-N-acetylmuramate  (cytosol)
   Genes: WP_088767616.1

83. UDP-N-acetylmuramoyl-L-alanine synthetase (UAMAS), EC 6.3.2.8
   L-Alanine + ATP + UDP-N-acetylmuramate => ADP + H+ + Phosphate + UDP-N-acetylmuramoyl-L-alanine  (cytosol)
   Genes: WP_088768892.1

84. UDP-N-acetylmuramoyl-L-alanyl-D-glutamate synthetase (UAMAGS), EC 6.3.2.9
   ATP + D-Glutamate + UDP-N-acetylmuramoyl-L-alanine => ADP + H+ + Phosphate + UDP-N-acetylmuramoyl-L-alanyl-D-glutamate  (cytosol)
   Genes: WP_088768895.1

85. UDP-N-acetylmuramoyl-L-alanyl-D-glutamyl-meso-2,6-diaminopimelate synthetase (UAAGDS), EC 6.3.2.13
   Meso-2,6-Diaminoheptanedioate + ATP + UDP-N-acetylmuramoyl-L-alanyl-D-glutamate => ADP + H+ + Phosphate + UDP-N-acetylmuramoyl-L-alanyl-D-gamma-glutamyl-meso-2,6-diaminopimelate  (cytosol)
   Genes: WP_088768898.1

86. UTP-glucose-1-phosphate uridylyltransferase (irreversible) (GALUi), EC 2.7.7.9
   D-Glucose 1-phosphate + H+ + UTP => Diphosphate + UDPglucose  (cytosol)
   Genes: WP_088768621.1

87. UDPglucose 6-dehydrogenase (UDPGD), EC 1.1.1.22
   H2O + 2 NAD+ + UDPglucose => 3 H+ + 2 NADH + UDP-D-glucuronate  (cytosol)
   Genes: WP_088768789.1 or WP_088768804.1

88. Glutamine-fructose-6-phosphate transaminase (GF6PTA), EC 2.6.1.16
   D-Fructose 6-phosphate + L-Glutamine => D-Glucosamine 6-phosphate + L-Glutamate  (cytosol)
   Genes: WP_088767121.1

89. Phosphoglucosamine mutase (PGAMT), EC 5.4.2.10
   D-Glucosamine 1-phosphate <=> D-Glucosamine 6-phosphate  (cytosol)
   Genes: WP_088768517.1

90. Glutamate racemase (GLUR), EC 5.1.1.3
   D-Glutamate <=> L-Glutamate  (cytosol)
   Genes: WP_088768766.1

91. Myo-inositol 1-phosphatase (MI1PP), EC 3.1.3.25
   H2O + 1D-myo-Inositol 1-phosphate => Myo-Inositol + Phosphate  (cytosol)
   Genes: WP_088767583.1

92. Phospholipase A (phosphatidylglycerol) (PLIPA1)
   H2O + 0.02 Phosphatidylglycerol (Ecoli) => H+ + 0.36 Hexadecanoate (n-C16:0) + 0.07 Hexadecenoate (n-C16:1) + 0.5 Octadecenoate (n-C18:1) + 0.02 Tetradecanoate (n-C14:0) + 0.05 Tetradecenoate (n-C14:1) + 0.02 Acyl-glycerophosphoglycerol (E.coli)  (cytosol)
   Genes: WP_088767204.1

93. Lysophospholipase L (acyl-glycerophosphoglycerol) (LPLIPA1)
   H2O + 0.02 Acyl-glycerophosphoglycerol (E.coli) => Glycerophosphoglycerol + H+ + 0.36 Hexadecanoate (n-C16:0) + 0.07 Hexadecenoate (n-C16:1) + 0.5 Octadecenoate (n-C18:1) + 0.02 Tetradecanoate (n-C14:0) + 0.05 Tetradecenoate (n-C14:1)  (cytosol)
   Genes: WP_088767260.1

94. Phosphlipase A (phosphatidylethanolamine) (PLIPA2)
   H2O + 0.02 Phosphatidylethanolamine (ecoli) => H+ + 0.36 Hexadecanoate (n-C16:0) + 0.07 Hexadecenoate (n-C16:1) + 0.5 Octadecenoate (n-C18:1) + 0.02 Tetradecanoate (n-C14:0) + 0.05 Tetradecenoate (n-C14:1) + 0.02 Acyl-glycerophosphoethanolamine (E.coli)  (cytosol)
   Genes: WP_088767204.1

95. Lysophospholipase L (acyl-glycerophosphoethanolamine) (LPLIPA2)
   H2O + 0.02 Acyl-glycerophosphoethanolamine (E.coli) => Sn-Glycero-3-phosphoethanolamine + H+ + 0.36 Hexadecanoate (n-C16:0) + 0.07 Hexadecenoate (n-C16:1) + 0.5 Octadecenoate (n-C18:1) + 0.02 Tetradecanoate (n-C14:0) + 0.05 Tetradecenoate (n-C14:1)  (cytosol)
   Genes: WP_088767260.1

96. Undecaprenyl-diphosphatase (UDCPDP)
   H2O + Undecaprenyl diphosphate => H+ + Phosphate + Undecaprenyl phosphate  (cytosol)
   Genes: WP_088768045.1

97. Undecaprenyl-diphosphatase (periplasm) (UDCPDPex)
   H2O + Undecaprenyl diphosphate => H+ + Phosphate + Undecaprenyl phosphate  (extracellular space)
   Genes: WP_088768045.1

98. Diacylglycerol kinase (DAGK_EC)
   ATP + 0.02 1,2-Diacylglycerol (E.coli) => ADP + H+ + 0.02 Phosphatidate (E.coli)  (cytosol)
   Genes: WP_088767910.1

99. Phosphatidate phosphatase (PAPA_EC)
   H2O + 0.02 Phosphatidate (E.coli) => Phosphate + 0.02 1,2-Diacylglycerol (E.coli)  (cytosol)

100. GDP-mannose phyrophosphatase (GDPMNP), EC 3.6.1.21
   GDP-D-mannose + H2O => GMP + 2 H+ + D-Mannose 1-phosphate  (cytosol)

101. Mannose-1-phosphate guanylyltransferase (GDP) (MAN1PT2), EC 2.7.7.22
   GDP + H+ + D-Mannose 1-phosphate => GDP-D-mannose + Phosphate  (cytosol)
   Genes: WP_088767449.1